# Nicotinate and nicotinamide metabolism - Agrobacterium sp. 33MFTa1.1
KEGG pathway agt00760
Organism: Agrobacterium sp. 33MFTa1.1 (Prokaryotes > Bacteria > Alphaproteobacteria > Agrobacterium)
Projected from a reference pathway through KEGG orthologs, so not all of it need apply to this organism.
Class: Metabolism > Metabolism of cofactors and vitamins

NAD biosynthesis, aspartate => quinolinate => NAD (module M00115, complete in this genome):
1. L-Aspartate => Iminoaspartate. L-Aspartate + Oxygen <=> Iminoaspartate + Hydrogen peroxide (R00481, EC 1.4.3.16). Catalysed by L-aspartate oxidase: EYD00_19780.
2. Iminoaspartate => Quinolinate. Quinolinate + 2 H2O + Orthophosphate <=> Iminoaspartate + Glycerone phosphate (R04292, EC 2.5.1.72). Catalysed by quinolinate synthase: nadA (EYD00_19785).
3. Quinolinate => Nicotinate D-ribonucleotide. Nicotinate D-ribonucleotide + Diphosphate + CO2 <=> Quinolinate + 5-Phospho-alpha-D-ribose 1-diphosphate (R03348, EC 2.4.2.19). Catalysed by nicotinate-nucleotide pyrophosphorylase (carboxylating): EYD00_19775.
4. Nicotinate D-ribonucleotide <=> Deamino-NAD+. ATP + Nicotinate D-ribonucleotide <=> Diphosphate + Deamino-NAD+ (R03005, EC 2.7.7.18). Catalysed by nicotinate-nucleotide adenylyltransferase: EYD00_11980.
5. Deamino-NAD+ => NAD+. ATP + Deamino-NAD+ + Ammonia <=> AMP + Diphosphate + NAD+ (R00189, EC 6.3.1.5). Catalysed by NAD+ synthase: EYD00_06330.

Further reactions:
* Succinate semialdehyde => Succinate. Succinate semialdehyde + NAD+ + H2O <=> Succinate + NADH + H+ (R00713, EC 1.2.1.16). Catalysed by succinate-semialdehyde dehydrogenase / glutarate-semialdehyde dehydrogenase: EYD00_15645, EYD00_16280, EYD00_20655.
* Succinate semialdehyde => Succinate. Succinate semialdehyde + NADP+ + H2O <=> Succinate + NADPH + H+ (R00714, EC 1.2.1.16, 1.2.1.79). Catalysed by succinate-semialdehyde dehydrogenase / glutarate-semialdehyde dehydrogenase: EYD00_15645, EYD00_16280, EYD00_20655.
* Nicotinate D-ribonucleotide <=> Nicotinate. Nicotinate D-ribonucleotide + Diphosphate + ADP + Orthophosphate <=> Nicotinate + 5-Phospho-alpha-D-ribose 1-diphosphate + ATP + H2O + H+ (R01724, EC 6.3.4.21). Catalysed by nicotinate phosphoribosyltransferase: pncB (EYD00_13285).
* Nicotinate D-ribonucleotide => Nicotinate D-ribonucleoside. Nicotinate D-ribonucleotide + H2O <=> Nicotinate D-ribonucleoside + Orthophosphate (R03346, EC 3.1.3.5). Catalysed by 5'/3'-nucleotidase: surE (EYD00_06560); 5'-nucleotidase / UDP-sugar diphosphatase: EYD00_17290.
* Nicotinate D-ribonucleoside <=> Nicotinate. Nicotinate D-ribonucleoside + Orthophosphate <=> Nicotinate + alpha-D-Ribose 1-phosphate + H+ (R02295, EC 2.4.2.1). Catalysed by purine-nucleoside phosphorylase: EYD00_12905.
* Deamino-NAD+ => Nicotinate D-ribonucleotide. Deamino-NAD+ + H2O <=> AMP + Nicotinate D-ribonucleotide (R03004, EC 3.6.1.22, 3.6.1.9). Catalysed by NAD+ diphosphatase: EYD00_12745; nucleoside triphosphate diphosphatase: EYD00_05790.
* Nicotinamide => Nicotinate. Nicotinamide + H2O <=> Nicotinate + Ammonia (R01268, EC 3.5.1.19). Catalysed by nicotinamidase/pyrazinamidase: pncA (EYD00_08465).
* NAD+ => Nicotinamide D-ribonucleotide. NAD+ + H2O <=> AMP + Nicotinamide D-ribonucleotide (R00103, EC 3.6.1.22, 3.6.1.9). Catalysed by NAD+ diphosphatase: EYD00_12745; nucleoside triphosphate diphosphatase: EYD00_05790.
* Nicotinamide D-ribonucleotide <=> NAD+. ATP + Nicotinamide D-ribonucleotide <=> Diphosphate + NAD+ (R00137, EC 2.7.7.18). Catalysed by nicotinate-nucleotide adenylyltransferase: EYD00_11980.
* NAD+ => NADP+. ATP + NAD+ <=> ADP + NADP+ (R00104, EC 2.7.1.23). Catalysed by NAD+ kinase: EYD00_04965.
* NAD+ <=> NADP+. NADPH + NAD+ <=> NADP+ + NADH (R00112, EC 1.6.1.1). Catalysed by NAD(P) transhydrogenase: EYD00_06350.
* NAD+ <=> NADP+. NADPH + NAD+ + H+ <=> NADP+ + NADH + H+ (R13176, EC 7.1.1.1). Catalysed by proton-translocating NAD(P)+ transhydrogenase subunit alpha: EYD00_10525; proton-translocating NAD(P)+ transhydrogenase subunit beta: EYD00_10530.
* Nicotinamide D-ribonucleotide => Nicotinate D-ribonucleotide. Nicotinamide D-ribonucleotide + H2O <=> Nicotinate D-ribonucleotide + Ammonia (R02322, EC 3.5.1.42). Catalysed by nicotinamide-nucleotide amidase: EYD00_05300.
* Nicotinamide D-ribonucleotide => Nicotinamide-beta-riboside. Nicotinamide D-ribonucleotide + H2O <=> Nicotinamide-beta-riboside + Orthophosphate (R02323, EC 3.1.3.5). Catalysed by 5'/3'-nucleotidase: surE; 5'-nucleotidase / UDP-sugar diphosphatase: EYD00_17290.
* Nicotinamide-beta-riboside <=> Nicotinamide. Nicotinamide-beta-riboside + Orthophosphate <=> Nicotinamide + alpha-D-Ribose 1-phosphate (R02294, EC 2.4.2.1). Catalysed by purine-nucleoside phosphorylase: EYD00_12905.

Compounds on the reference map, across all species:
NAD+; NADP+; Pyruvate; Succinate; L-Aspartate; Glycerone phosphate; Fumarate; Nicotinamide; Propanoate; Succinate semialdehyde; Nicotinate; 4-Aminobutanoate; Nicotinamide D-ribonucleotide; Nicotine; Deamino-NAD+; 2,3-Dimethylmaleate; 6-Hydroxynicotinate; (S)-6-Hydroxynicotine; 2,5-Dihydroxypyridine; Nicotinate D-ribonucleotide; 6-Hydroxypseudooxynicotine; Maleic acid; Maleamate; Methylitaconate; 1-Methylnicotinamide; 2-Methyleneglutarate; (R)-6-Hydroxynicotine; 2,6-Dihydroxypyridine; Nicotinamide-beta-riboside; 2,3,6-Trihydroxypyridine; (2R,3S)-2,3-Dimethylmalate; Quinolinate; 6-Oxo-1,4,5,6-tetrahydronicotinate; Nicotinurate; Iminoaspartate; Nicotinate D-ribonucleoside; N1-Methyl-2-pyridone-5-carboxamide; N1-Methyl-4-pyridone-5-carboxamide; 1-Methylpyrrolinium; 2,6-Dihydroxynicotinate; 2,6-Dihydroxypseudooxynicotine; 4-Methylaminobutyrate; 2,6-Dihydroxy-N-methylmyosmine; Blue pigment; 2-Formylglutarate; (R)-Nicotine; (S)-2-(Hydroxymethyl)glutarate; N-Formylmaleamic acid; 4-Oxo-1-(3-pyridyl)-1-butanone; 3-Succinoylpyridine; 6-Hydroxy-3-succinoylpyridine; Pseudooxynicotine; 3,3'-Bipyridine-2,2',5,5',6,6'-hexol; 5-(N-Methyl-4,5-dihydro-1H-pyrrol-2-yl)pyridin-2-ol; N-Methylmyosmine

Modules complete in this genome:
* NAD biosynthesis, aspartate => quinolinate => NAD (M00115)

Related pathways:
* Citrate cycle (TCA cycle); Alanine, aspartate and glutamate metabolism; Tryptophan metabolism; Pyruvate metabolism; C5-Branched dibasic acid metabolism
